Organism: Neokomagataea tanensis. Proteins placed by automatic annotation (unreviewed entries).

Member: dTDP-4-dehydrorhamnose 3,5-epimerase (EC 5.1.3.13). Genes: rfbC (D5366_08400, A0A4Y6V7G8)
  dTDP-4-dehydro-6-deoxy-alpha-D-glucose = dTDP-4-dehydro-beta-L-rhamnose [RHEA:16969]
Member: dTDP-4-dehydrorhamnose reductase (EC 1.1.1.133). Genes: rfbD (D5366_08395, A0A4Y6V999)
  dTDP-beta-L-rhamnose + NADP(+) = dTDP-4-dehydro-beta-L-rhamnose + NADPH + H(+) [RHEA:21796]

Pathway: dTDP-L-rhamnose biosynthesis (carbohydrate biosynthesis) in Neokomagataea tanensis.
